Organism: Brassica napus
Source: MapMan bin assignment (PLAZA 5.0)

Genes assigned to this bin (4):
A03p34100, A06p37810, C03p41490, C07p40420

MapMan bin: Nucleotide metabolism > purines > catabolism > guanosine deaminase (GSDA)
Identifier: 6.1.5.2
Parent bin: Nucleotide metabolism > purines > catabolism
